Glutathione metabolism in Dinghuibacter silviterrae

Class: Sulfur metabolism. Proteins placed by automatic annotation (unreviewed entries).

Member: glutathione gamma-glutamate hydrolase (EC 3.4.19.13); gamma-glutamyltransferase (EC 2.3.2.2). Genes: EDB95_4368 (A0A4R8DGF7)
  an S-substituted glutathione + H2O = an S-substituted L-cysteinylglycine + L-glutamate [RHEA:59468]
  an N-terminal (5-L-glutamyl)-[peptide] + an alpha-amino acid = 5-L-glutamyl amino acid + an N-terminal L-alpha-aminoacyl-[peptide] [RHEA:23904]
  glutathione + H2O = L-cysteinylglycine + L-glutamate [RHEA:28807]
